Organism: Utricularia gibba
Source: MapMan bin assignment (PLAZA 5.0)

Steroid 22-alpha-hydroxylase (1):
unitig_736.g22542

Steroid 3-dehydrogenase (1):
unitig_46.g18733

Steroid 5-alpha-reductase (1):
unitig_27.g24814

3-epi-6-deoxocathasterone 23-monooxygenase (1):
unitig_736.g22363

6-deoxocastasterone 6-oxidase (3):
unitig_736.g22270, unitig_899.g15107, unitig_21.g20942

MapMan bin: Phytohormone action > brassinosteroid > biosynthesis
Identifier: 11.3.1
Parent bin: Phytohormone action > brassinosteroid
Child terms with annotated genes: Phytohormone action > brassinosteroid > biosynthesis > steroid 22-alpha-hydroxylase (DWF4) (1); Phytohormone action > brassinosteroid > biosynthesis > steroid 3-dehydrogenase (CPD) (1); Phytohormone action > brassinosteroid > biosynthesis > steroid 5-alpha-reductase (DET2) (1); Phytohormone action > brassinosteroid > biosynthesis > 3-epi-6-deoxocathasterone 23-monooxygenase (1); Phytohormone action > brassinosteroid > biosynthesis > 6-deoxocastasterone 6-oxidase (BR6OX) (3)
